Organism: Homo sapiens

Components:
1. FURIN (Furin, UniProt P09958)
2. SERPINI1 (Neuroserpin, UniProt Q99574)

hu.MAP: huMAP3_14312.1
Evidence: machine learning method evidence used in automatic assertion (ECO:0008004)

Complex: Predicted complex FURIN-SERPINI1
Complex Portal accession: CPX-23197